A KEGG organism pathway
Organism: Tannerella serpentiformis (Prokaryotes > Bacteria > Bacteroidota > Tannerella)
Projected from a reference pathway through KEGG orthologs, so not all of it need apply to this organism.
Only part of this genome's gene assignments is listed here.

[Reactions]
L-Glutamate <=> Ammonia + 2-Oxoglutarate. L-Glutamate + NADP+ + H2O <=> 2-Oxoglutarate + Ammonia + NADPH + H+ (R00248, EC 1.4.1.13). Catalysed by glutamate synthase (NADPH) small chain: gltA (BCB71_08570).
L-Glutamine + 2-Oxoglutarate => L-Glutamate. 2 L-Glutamate + NADP+ <=> L-Glutamine + 2-Oxoglutarate + NADPH + H+ (R00114, EC 1.4.1.13). Catalysed by glutamate synthase (NADPH) small chain: gltA.
(S)-1-Pyrroline-5-carboxylate <=> L-Glutamate. (S)-1-Pyrroline-5-carboxylate + NAD+ + 2 H2O <=> L-Glutamate + NADH + H+ (R00707, EC 1.2.1.88). Catalysed by 1-pyrroline-5-carboxylate dehydrogenase: pruA (BCB71_01110).
(S)-1-Pyrroline-5-carboxylate <=> L-Glutamate. (S)-1-Pyrroline-5-carboxylate + NADP+ + 2 H2O <=> L-Glutamate + NADPH + H+ (R00708, EC 1.2.1.88). Catalysed by 1-pyrroline-5-carboxylate dehydrogenase: pruA.
L-Aspartate <=> Oxaloacetate. L-Aspartate + 2-Oxoglutarate <=> Oxaloacetate + L-Glutamate (R00355, EC 2.6.1.1). Catalysed by aspartate aminotransferase: BCB71_03020, BCB71_09280.

Name of this pathway: Alanine, aspartate and glutamate metabolism - Tannerella serpentiformis
KEGG pathway toh00250
Class: Metabolism > Amino acid metabolism
